Mycolic acid biosynthesis in Streptomyces aidingensis

Class: Lipid metabolism. Proteins placed by automatic annotation (unreviewed entries).

Member: enoyl-[acyl-carrier-protein] reductase (NADH) (EC 1.3.1.9). Genes: SAMN05421773_10619 (A0A1I1M4S0)
  a 2,3-saturated acyl-[ACP] + NAD(+) = a (2E)-enoyl-[ACP] + NADH + H(+) [RHEA:10240]
